Organism: Asparagus officinalis
Source: MapMan bin assignment (PLAZA 5.0)

Sugar efflux transporter (23):
evm.TU.AsparagusV1_01.2633.V1.1, evm.TU.AsparagusV1_01.2634.V1.1, evm.TU.AsparagusV1_01.382.V1.1, evm.TU.AsparagusV1_02.1136.V1.1, evm.TU.AsparagusV1_03.565.V1.1, evm.TU.AsparagusV1_04.1514.V1.1, evm.TU.AsparagusV1_04.1516.V1.1, evm.TU.AsparagusV1_05.2059.V1.1, evm.TU.AsparagusV1_05.2734.V1.1, evm.TU.AsparagusV1_05.3330.V1.1, evm.TU.AsparagusV1_05.99.V1.1, evm.TU.AsparagusV1_06.1093.V1.1, evm.TU.AsparagusV1_06.595.V1.1, evm.TU.AsparagusV1_06.777.V1.1, evm.TU.AsparagusV1_06.875.V1.1, evm.TU.AsparagusV1_07.1404.V1.1, evm.TU.AsparagusV1_07.1406.V1.1, evm.TU.AsparagusV1_07.2293.V1.1, evm.TU.AsparagusV1_08.1680.V1.1, evm.TU.AsparagusV1_09.1428.V1.1, evm.TU.AsparagusV1_10.1003.V1.1, evm.TU.AsparagusV1_10.452.V1.1, evm.TU.AsparagusV1_10.455.V1.1

Protein (5):
evm.TU.AsparagusV1_03.2406.V1.1, evm.TU.AsparagusV1_03.945.V1.1, evm.TU.AsparagusV1_05.984.V1.1, evm.TU.AsparagusV1_06.1500.V1.1, evm.TU.AsparagusV1_07.3154.V1.1

Protein (2):
evm.TU.AsparagusV1_04.2085.V1.1, evm.TU.AsparagusV1_10.182.V1.1

MapMan bin: Solute transport > carrier-mediated transport > TOC superfamily
Identifier: 24.2.6
Parent bin: Solute transport > carrier-mediated transport
Child terms with annotated genes: Solute transport > carrier-mediated transport > TOC superfamily > sugar efflux transporter (SWEET) (23); Solute transport > carrier-mediated transport > TOC superfamily > transport protein (TSUP) (5); Solute transport > carrier-mediated transport > TOC superfamily > transport protein (NiCoT) (2)
